A KEGG organism pathway
Organism: Citrobacter arsenatis (Prokaryotes > Bacteria > Enterobacteria > Citrobacter)
Genes are placed on KEGG's reference pathway by orthology. The organism may not use every step.

## Reactions
Daidzin => Daidzein. Daidzin + H2O <=> Daidzein + beta-D-Glucose (R13051, EC 3.2.1.21). Catalysed by beta-glucosidase: E1B03_12090, bglX (E1B03_17575).
Genistin => Genistein. Genistin + H2O <=> Genistein + beta-D-Glucose (R13052, EC 3.2.1.21). Catalysed by beta-glucosidase: E1B03_12090, bglX.
Isoquercitrin => Quercetin. Isoquercitrin + H2O <=> Quercetin + beta-D-Glucose (R13065, EC 3.2.1.21). Catalysed by beta-glucosidase: E1B03_12090, bglX.
Naringenin 7-O-beta-D-glucoside => Naringenin. Naringenin 7-O-beta-D-glucoside + H2O <=> Naringenin + beta-D-Glucose (R13081, EC 3.2.1.21). Catalysed by beta-glucosidase: E1B03_12090, bglX.

The pathway described above: Degradation of flavonoids - Citrobacter arsenatis
KEGG pathway cars00946
Class: Metabolism > Biosynthesis of other secondary metabolites

Flavonoids are polyphenolic compounds with the C6-C3-C6 skeleton structure. Natural flavonoids, including their O-glycoside and C-glycoside forms, are synthesized as plant secondary metabolites and thus ubiquitously found in foods of plant origin. Because of the potential health benefits of dietary flavonoids, there has been much interest in characterizing the involvement of gut microbiome and identifying key metabolites and their interactions. For example, equol metabolized from soy products is known to have estrogenic activity.
